One subsystem of EMBL GEMs Halanaerobium saccharolyticum subsp saccharolyticum DSM 6643 type strain DSM 6643, a genome-scale metabolic model of Halanaerobium saccharolyticum subsp saccharolyticum DSM 6643 type strain DSM 6643: 6 reactions and 2 genes.
The model file names no subsystems; reactions are grouped by the subsystem or pathway that their identifiers have in BiGG, VMH, KEGG or MetaCyc, so a group may be only a fragment of its pathway.

- 1,3-Propanediol [extracellular space] ⇌ 1,3-Propanediol [periplasm]. 1,3-propanediol transporter via diffusion (extracellular to periplasm), no gene assigned.
- 3-Oxoadipate [extracellular space] ⇌ 3-Oxoadipate [periplasm]. 3OXOADPt LPAREN ex RPAREN, no gene assigned.
- Guanine [extracellular space] ⇌ Guanine [periplasm]. Guanine transport via diffusion (extracellular to periplasm), encoded by WP_005488471.1 or WP_005490037.1.
- KDO(2)-lipid IV(A) [periplasm] → KDO(2)-lipid IV(A) [extracellular space]. KDO(2)-lipid IV A transport via vector (periplasm to extracellular), no gene assigned.
- Oxalate [extracellular space] ⇌ Oxalate [periplasm]. Oxalate:Formate antiporter (extracellular to periplasm), encoded by WP_005488471.1 or WP_005490037.1.
- Toluene [extracellular space] ⇌ Toluene [periplasm]. Toluene  outer membrane porin transport, encoded by WP_005488471.1 or WP_005490037.1.

Genes: WP_005488471.1, WP_005490037.1

Subsystem: Transport, Outer Membrane